# NDUFB10
Organism: Homo sapiens

Predicted complexes listed under this subunit:
NDUFS8, NDUFA1, NDUFB3, NDUFA3, NDUFB2, NDUFA7, NDUFB10, MT-ND1, MT-ND2, MT-ND5, NDUFV3, DNAJC30, NDUFB11, NDUFB9 [hu.MAP3]